Cationic antimicrobial peptide (CAMP) resistance - Varunaivibrio sulfuroxidans
KEGG pathway vsu01503
Organism: Varunaivibrio sulfuroxidans (Prokaryotes > Bacteria > Alphaproteobacteria > Varunaivibrio)
Genes are placed on KEGG's reference pathway by orthology. The organism may not use every step.
Class: Human Diseases > Drug resistance: antimicrobial

Cationic antimicrobial peptides (CAMPs) play an important role in host defense against microbial infection and are key components of the innate immune response. These are found among all classes of life ranging from prokaryotes to humans. In addition to the natural peptides, thousands of synthetic variants have been produced. CAMPs weaken the integrity of the bacterial inner and outer membranes and subsequently kill bacterial cells. On the other hand, bacteria have developed a number of mechanisms against CAMPs. These resistance mechanisms include decreased affinity to CAMPs by substitution of anionic cell surface constituents with cationic molecules; biosynthesis and crosslinking of cell envelope components; external trapping mechanisms that bind or neutralize the CAMPs by direct secretion of proteins, or the release of CAMPs binding molecules from the host cell surface; membrane efflux pumps; and production of peptidases.

## Interactions and regulation (reference wiring, genes placed by orthology)
Key: -> activation, -| inhibition, => induced expression, =| repressed expression, --- binding, -+- dissociation, ..> indirect effect, -/- lost interaction, ... state change.
P3M64_10200 [acrA] --- P3M64_10205 [acrB]
the complex of P3M64_10200 [acrA] + P3M64_10205 [acrB] --- P3M64_01310 [tolC]
lpxA -> KDO2-lipid A

## Genes
P3M64_13220: N-acetylmuramoyl-L-alanine amidase [K01448; EC 3.5.1.28]
P3M64_04380: DegQ family serine endoprotease [K04771; EC 3.4.21.107]
P3M64_10200: efflux RND transporter periplasmic adaptor subunit [K03585]
P3M64_10205: efflux RND transporter permease subunit [K18138]
P3M64_01310: TolC family outer membrane protein [K12340]
lpxA (P3M64_03175): acyl-ACP--UDP-N-acetylglucosamine O-acyltransferase [K00677; EC 2.3.1.129]
mprF (P3M64_02220): bifunctional lysylphosphatidylglycerol flippase/synthetase MprF [K14205; EC 2.3.2.3]
